CTP biosynthesis via de novo pathway in Sediminihaliea albiluteola

Class: Pyrimidine metabolism. Proteins placed by automatic annotation (unreviewed entries).

Sub-pathway: UDP from UMP (UMPK route)
Step 1 of 1: UMP kinase (EC 2.7.4.22). Genes: pyrH (H2508_06445, A0A7W2TVM9)
  UMP + ATP = UDP + ADP [RHEA:24400]

Sub-pathway: CTP from UDP
Step 2 of 2: CTP synthase (glutamine hydrolyzing) (EC 6.3.4.2). Genes: pyrG (H2508_02005, A0A7W2TTU5)
  UTP + L-glutamine + ATP + H2O = CTP + L-glutamate + ADP + phosphate + 2 H(+) [RHEA:26426]
  UTP + NH4(+) + ATP = CTP + ADP + phosphate + 2 H(+) [RHEA:16597]
  L-glutamine + H2O = L-glutamate + NH4(+) [RHEA:15889]
